Methionine and cysteine metabolism in Sneathia amnii SN35
Subsystem of AGORA2 Sneathia amnii SN35, a genome-scale metabolic model of Sneathia amnii SN35, version 2.01. It holds 8 reactions and 6 genes.

1. Methyltransferase (5MTHCYST), EC 2.1.1.-
   5 Methyltetrahydropteroyltri L glutamate + S-Adenosyl-L-homocysteine + H+ <=> S-Adenosyl-L-methionine + Tetrahydropteroyltri L glutamate  (cytosol)
   Genes: VC03_RS00165

2. Cysteine Desulfhydrase (CYSDS), EC 4.4.1.1
   L-cysteine + H2O => Hydrogen sulfide + Ammonium + Pyruvate  (cytosol)
   Genes: VC03_RS04285

3. cystathionine b-lyase (CYSTL), EC 4.4.1.8
   L-cystathionine + H2O => L-homocysteine + Ammonium + Pyruvate  (cytosol)
   Genes: VC03_RS04285

4. 5 methyltetrahydropteroyltriglutamate homocysteine S methyltransferase (MTHPTGHM), EC 2.1.1.14
   5 Methyltetrahydropteroyltri L glutamate + L-homocysteine => L-methionine + Tetrahydropteroyltri L glutamate  (cytosol)
   Genes: VC03_RS00165

5. Methionine Adenosyltransferase (METAT), EC 2.5.1.6
   ATP + H2O + L-methionine => S-Adenosyl-L-methionine + phosphate + Diphosphate  (cytosol)
   Genes: metK [VC03_RS04775]

6. L-methionine-S-oxide reductase, reversible (METSOXR1r), EC 1.8.4.13, 1.8.4.14
   L-Methionine Sulfoxide + Reduced thioredoxin <=> H2O + L-methionine + Oxidized thioredoxin  (cytosol)
   Genes: msrA [VC03_RS01205]

7. RE3009C
   Phosphoadenosine phosphosulfate + Reduced thioredoxin => 2 H+ + adenosine 3,5-bismonophosphate(4-) + Sulfite + Oxidized thioredoxin  (cytosol)
   Genes: trxA [VC03_RS04815]

8. L-Serine Ammonia-Lyase Ec:4.3.1.17 (r0060)
   L-serine => Ammonium + Pyruvate  (cytosol)
   Genes: VC03_RS06355

Genes: VC03_RS00165, VC03_RS04285, metK, msrA, trxA, VC03_RS06355